# Fructose and mannose metabolism - Brachybacterium sp. SGAir0954
KEGG pathway brr00051
Organism: Brachybacterium sp. SGAir0954 (Prokaryotes > Bacteria > Actinomycetota > Brachybacterium)
The steps and any description are KEGG's general ones. This genome's genes are matched to them by orthology.
Class: Metabolism > Carbohydrate metabolism

GDP-Man biosynthesis, Fru-6P => GDP-Man (module M01000, complete in this genome):
1. D-Fructose 6-phosphate <=> D-Mannose 6-phosphate. D-Mannose 6-phosphate <=> D-Fructose 6-phosphate (R00772, EC 5.3.1.8). Catalysed by mannose-6-phosphate isomerase: manA (C1N80_03900).
2. D-Mannose 6-phosphate <=> D-Mannose 1-phosphate (R01818, EC 5.4.2.8). Catalysed by phosphomannomutase: C1N80_08560, C1N80_08325.
3. D-Mannose 1-phosphate => GDP-mannose. GTP + D-Mannose 1-phosphate <=> Diphosphate + GDP-mannose (R00885, EC 2.7.7.13). Catalysed by mannose-1-phosphate guanylyltransferase: C1N80_08260.

Further reactions:
* D-Fructose => D-Fructose 6-phosphate. ATP + D-Fructose <=> ADP + D-Fructose 6-phosphate (R00760, EC 2.7.1.4). Catalysed by fructokinase: C1N80_07440.
* D-Fructose 6-phosphate => D-Fructose 1,6-bisphosphate. ATP + D-Fructose 6-phosphate <=> ADP + D-Fructose 1,6-bisphosphate (R00756, EC 2.7.1.11). Catalysed by 6-phosphofructokinase 2: C1N80_07845.
* D-Fructose 6-phosphate <=> D-Fructose 1,6-bisphosphate. Diphosphate + D-Fructose 6-phosphate <=> Orthophosphate + D-Fructose 1,6-bisphosphate (R00764, EC 2.7.1.90). Catalysed by diphosphate-dependent phosphofructokinase: C1N80_09100.
* D-Fructose 1,6-bisphosphate <=> D-Glyceraldehyde 3-phosphate. D-Fructose 1,6-bisphosphate <=> Glycerone phosphate + D-Glyceraldehyde 3-phosphate (R01068, EC 4.1.2.13). Catalysed by fructose-bisphosphate aldolase, class II: C1N80_05775.
* D-Glyceraldehyde 3-phosphate <=> Glycerone phosphate (R01015, EC 5.3.1.1). Catalysed by triosephosphate isomerase (TIM): C1N80_11335.
* D-Fructose 1-phosphate <=> Glycerone phosphate + D-Glyceraldehyde (R02568, EC 4.1.2.13). Catalysed by fructose-bisphosphate aldolase, class II: C1N80_05775.
* D-Fructose => D-Fructose 1-phosphate. Protein N(pi)-phospho-L-histidine + D-Fructose <=> Protein histidine + D-Fructose 1-phosphate (R03232, EC 2.7.1.202). Catalysed by fructose PTS system EIIBC or EIIC component: C1N80_07840.
* L-Rhamnose <=> L-Rhamnulose (R02437, EC 5.3.1.14). Catalysed by L-rhamnose isomerase / sugar isomerase: rhaI (C1N80_04140).
* L-Rhamnulose => L-Rhamnulose 1-phosphate. ATP + L-Rhamnulose <=> ADP + L-Rhamnulose 1-phosphate (R03014, EC 2.7.1.5). Catalysed by rhamnulokinase: C1N80_04130.
* D-Sorbitol <=> D-Fructose. D-Sorbitol + NAD+ <=> D-Fructose + NADH + H+ (R00875, EC 1.1.1.14). Catalysed by L-iditol 2-dehydrogenase: C1N80_15340.
* alpha-D-Glucose <=> D-Fructose (R00878, EC 5.3.1.5). Catalysed by xylose isomerase: C1N80_02145.
* D-Sorbitol => alpha-D-Glucose. D-Sorbitol + Oxygen <=> alpha-D-Glucose + Hydrogen peroxide (R11620, EC 1.1.3.41). Catalysed by alditol oxidase: C1N80_04225.
* D-Allose 6-phosphate <=> D-Allulose 6-phosphate (R09030, EC 5.3.1.6). Catalysed by ribose 5-phosphate isomerase B: C1N80_13030, C1N80_02505, C1N80_01705.
* D-Mannitol 1-phosphate <=> D-Fructose 6-phosphate. D-Mannitol 1-phosphate + NAD+ <=> D-Fructose 6-phosphate + NADH + H+ (R00758, EC 1.1.1.17). Catalysed by mannitol-1-phosphate 5-dehydrogenase: C1N80_15300.
* D-Mannitol 1-phosphate <=> Mannitol. D-Mannitol 1-phosphate + H2O <=> Mannitol + Orthophosphate (R02167, EC 3.1.3.22). Catalysed by mannitol-1-/sugar-/sorbitol-6-phosphatase: C1N80_13600.
* Mannitol => D-Mannitol 1-phosphate. Protein N(pi)-phospho-L-histidine + Mannitol <=> Protein histidine + D-Mannitol 1-phosphate (R02704, EC 2.7.1.197). Catalysed by mannitol PTS system EIICBA or EIICB component: C1N80_15295.

Modules complete in this genome:
* GDP-Man biosynthesis, Fru-6P => GDP-Man (M01000)
